Regulon: Sevir.5G330200 targets
Species: Setaria viridis
Database: PlantRegMap
Method: promoter scan with the factor's binding motif, no further support

Genes with the motif in their promoter (829):
Sevir.1G000900, Sevir.1G008500, Sevir.1G011700, Sevir.1G013000, Sevir.1G024400, Sevir.1G025100, Sevir.1G026000, Sevir.1G027900, Sevir.1G033000, Sevir.1G041100, Sevir.1G041400, Sevir.1G042500, Sevir.1G043800, Sevir.1G045600, Sevir.1G048400, Sevir.1G052000, Sevir.1G054700, Sevir.1G062600, Sevir.1G062700, Sevir.1G068600, Sevir.1G079200, Sevir.1G079700, Sevir.1G079800, Sevir.1G081800, Sevir.1G084200,
Sevir.1G085500, Sevir.1G090300, Sevir.1G094100, Sevir.1G094900, Sevir.1G105900, Sevir.1G109700, Sevir.1G112000, Sevir.1G116500, Sevir.1G118900, Sevir.1G124600, Sevir.1G124700, Sevir.1G131100, Sevir.1G132100, Sevir.1G135600, Sevir.1G138300, Sevir.1G145700, Sevir.1G148400, Sevir.1G149400, Sevir.1G150900, Sevir.1G162300, Sevir.1G166800, Sevir.1G171500, Sevir.1G178500, Sevir.1G186800, Sevir.1G189400,
Sevir.1G191800, Sevir.1G195000, Sevir.1G195400, Sevir.1G196200, Sevir.1G196600, Sevir.1G205800, Sevir.1G215000, Sevir.1G218500, Sevir.1G230100, Sevir.1G235500, Sevir.1G239100, Sevir.1G267100, Sevir.1G269400, Sevir.1G269500, Sevir.1G271200, Sevir.1G273200, Sevir.1G277500, Sevir.1G282600, Sevir.1G290300, Sevir.1G293000, Sevir.1G297800, Sevir.1G300300, Sevir.1G308400, Sevir.1G310700, Sevir.1G312600,
Sevir.1G312700, Sevir.1G314900, Sevir.1G316700, Sevir.1G317700, Sevir.1G318700, Sevir.1G318800, Sevir.1G320300, Sevir.1G327800, Sevir.1G344400, Sevir.1G358000, Sevir.1G358400, Sevir.1G365800, Sevir.1G380400, Sevir.2G002700, Sevir.2G004100, Sevir.2G008800, Sevir.2G009100, Sevir.2G023100, Sevir.2G024900, Sevir.2G028800, Sevir.2G034800, Sevir.2G040900, Sevir.2G042300, Sevir.2G056800, Sevir.2G058700,
Sevir.2G059700, Sevir.2G060500, Sevir.2G061500, Sevir.2G066300, Sevir.2G068900, Sevir.2G070200, Sevir.2G070600, Sevir.2G072100, Sevir.2G073500, Sevir.2G073800, Sevir.2G080900, Sevir.2G086100, Sevir.2G086800, Sevir.2G087100, Sevir.2G087800, Sevir.2G094900, Sevir.2G095400, Sevir.2G097300, Sevir.2G103000, Sevir.2G105500, Sevir.2G111800, Sevir.2G115400, Sevir.2G115600, Sevir.2G115900, Sevir.2G116000,
Sevir.2G119300, Sevir.2G126400, Sevir.2G126900, Sevir.2G132100, Sevir.2G132400, Sevir.2G140200, Sevir.2G146900, Sevir.2G156700, Sevir.2G163100, Sevir.2G168400, Sevir.2G176500, Sevir.2G178000, Sevir.2G186500, Sevir.2G186600, Sevir.2G192300, Sevir.2G193900, Sevir.2G196200, Sevir.2G200900, Sevir.2G202800, Sevir.2G204400, Sevir.2G206700, Sevir.2G207000, Sevir.2G212200, Sevir.2G212500, Sevir.2G219900,
Sevir.2G220000, Sevir.2G220800, Sevir.2G221500, Sevir.2G221600, Sevir.2G226000, Sevir.2G227000, Sevir.2G228900, Sevir.2G241400, Sevir.2G248800, Sevir.2G249500, Sevir.2G252700, Sevir.2G266100, Sevir.2G266300, Sevir.2G269100, Sevir.2G271800, Sevir.2G276400, Sevir.2G276700, Sevir.2G285300, Sevir.2G285400, Sevir.2G303000, Sevir.2G303400, Sevir.2G308400, Sevir.2G317800, Sevir.2G319600, Sevir.2G319800,
Sevir.2G326000, Sevir.2G330600, Sevir.2G334100, Sevir.2G334500, Sevir.2G337600, Sevir.2G342100, Sevir.2G343700, Sevir.2G344800, Sevir.2G344900, Sevir.2G345900, Sevir.2G346100, Sevir.2G363500, Sevir.2G366100, Sevir.2G371200, Sevir.2G371800, Sevir.2G377000, Sevir.2G377800, Sevir.2G382600, Sevir.2G383800, Sevir.2G385600, Sevir.2G390500, Sevir.2G402100, Sevir.2G409400, Sevir.2G419400, Sevir.2G424700,
Sevir.2G427500, Sevir.2G428700, Sevir.2G453500, Sevir.2G456000, Sevir.2G457100, Sevir.2G457500, Sevir.3G008700, Sevir.3G008900, Sevir.3G012200, Sevir.3G014800, Sevir.3G014900, Sevir.3G021400, Sevir.3G029200, Sevir.3G032700, Sevir.3G035500, Sevir.3G042300, Sevir.3G044100, Sevir.3G045400, Sevir.3G046200, Sevir.3G047900, Sevir.3G049400, Sevir.3G049900, Sevir.3G050600, Sevir.3G063900, Sevir.3G066600,
Sevir.3G066700, Sevir.3G075300, Sevir.3G075500, Sevir.3G076500, Sevir.3G081200, Sevir.3G081700, Sevir.3G085000, Sevir.3G089400, Sevir.3G099300, Sevir.3G099400, Sevir.3G110600, Sevir.3G119300, Sevir.3G121300, Sevir.3G127700, Sevir.3G131500, Sevir.3G135200, Sevir.3G139900, Sevir.3G140600, Sevir.3G145500, Sevir.3G152400, Sevir.3G156900, Sevir.3G172100, Sevir.3G180700, Sevir.3G180900, Sevir.3G185500,
Sevir.3G189600, Sevir.3G195200, Sevir.3G195500, Sevir.3G196100, Sevir.3G198800, Sevir.3G202000, Sevir.3G208900, Sevir.3G209600, Sevir.3G217800, Sevir.3G223000, Sevir.3G231000, Sevir.3G240900, Sevir.3G244700, Sevir.3G248800, Sevir.3G251200, Sevir.3G253900, Sevir.3G269300, Sevir.3G270000, Sevir.3G272800, Sevir.3G273800, Sevir.3G275700, Sevir.3G276800, Sevir.3G278900, Sevir.3G281400, Sevir.3G283200,
Sevir.3G284200, Sevir.3G294800, Sevir.3G299500, Sevir.3G313500, Sevir.3G313700, Sevir.3G316300, Sevir.3G321900, Sevir.3G322800, Sevir.3G329300, Sevir.3G329600, Sevir.3G333000, Sevir.3G337100, Sevir.3G345000, Sevir.3G347100, Sevir.3G349300, Sevir.3G352000, Sevir.3G357500, Sevir.3G358700, Sevir.3G359800, Sevir.3G362500, Sevir.3G364600, Sevir.3G369300, Sevir.3G370300, Sevir.3G371800, Sevir.3G382900,
Sevir.3G392300, Sevir.3G394500, Sevir.3G403800, Sevir.3G404000, Sevir.3G407400, Sevir.3G407600, Sevir.3G409000, Sevir.3G413200, Sevir.3G414700, Sevir.3G416600, Sevir.3G417900, Sevir.3G419600, Sevir.3G427600, Sevir.4G006900, Sevir.4G009300, Sevir.4G010200, Sevir.4G013400, Sevir.4G022600, Sevir.4G023000, Sevir.4G025500, Sevir.4G027000, Sevir.4G029900, Sevir.4G034700, Sevir.4G036600, Sevir.4G042400,
Sevir.4G046800, Sevir.4G070300, Sevir.4G077800, Sevir.4G086300, Sevir.4G087000, Sevir.4G088400, Sevir.4G098900, Sevir.4G099600, Sevir.4G107600, Sevir.4G108600, Sevir.4G111900, Sevir.4G113100, Sevir.4G113200, Sevir.4G119700, Sevir.4G121900, Sevir.4G123600, Sevir.4G136900, Sevir.4G137200, Sevir.4G137700, Sevir.4G142900, Sevir.4G145900, Sevir.4G147600, Sevir.4G149500, Sevir.4G150400, Sevir.4G158300,
Sevir.4G159100, Sevir.4G159400, Sevir.4G161700, Sevir.4G162000, Sevir.4G164100, Sevir.4G166200, Sevir.4G169500, Sevir.4G174000, Sevir.4G177000, Sevir.4G180100, Sevir.4G180600, Sevir.4G184100, Sevir.4G193100, Sevir.4G197100, Sevir.4G198300, Sevir.4G200200, Sevir.4G201800, Sevir.4G202500, Sevir.4G204200, Sevir.4G219600, Sevir.4G219800, Sevir.4G220000, Sevir.4G220800, Sevir.4G224900, Sevir.4G225300,
Sevir.4G236300, Sevir.4G238200, Sevir.4G250200, Sevir.4G250600, Sevir.4G252400, Sevir.4G253900, Sevir.4G255400, Sevir.4G258400, Sevir.4G268600, Sevir.4G272700, Sevir.4G279100, Sevir.4G282100, Sevir.4G283900, Sevir.4G284000, Sevir.4G288400, Sevir.4G288500, Sevir.4G291900, Sevir.4G295200, Sevir.4G295300, Sevir.4G299500, Sevir.4G301800, Sevir.4G303900, Sevir.4G304000, Sevir.5G000100, Sevir.5G000200,
Sevir.5G012800, Sevir.5G019100, Sevir.5G029000, Sevir.5G032100, Sevir.5G044400, Sevir.5G047500, Sevir.5G053500, Sevir.5G056200, Sevir.5G059700, Sevir.5G064800, Sevir.5G069400, Sevir.5G075100, Sevir.5G078200, Sevir.5G078400, Sevir.5G095600, Sevir.5G098000, Sevir.5G099600, Sevir.5G102700, Sevir.5G105100, Sevir.5G111900, Sevir.5G118600, Sevir.5G121200, Sevir.5G121900, Sevir.5G124000, Sevir.5G132300,
Sevir.5G137800, Sevir.5G142800, Sevir.5G144100, Sevir.5G144500, Sevir.5G145200, Sevir.5G147900, Sevir.5G149700, Sevir.5G151800, Sevir.5G152700, Sevir.5G152900, Sevir.5G154400, Sevir.5G156700, Sevir.5G168200, Sevir.5G169700, Sevir.5G172900, Sevir.5G173700, Sevir.5G174100, Sevir.5G179400, Sevir.5G180500, Sevir.5G206200, Sevir.5G210400, Sevir.5G214600, Sevir.5G214700, Sevir.5G219800, Sevir.5G229800,
Sevir.5G230000, Sevir.5G232500, Sevir.5G233000, Sevir.5G252600, Sevir.5G254700, Sevir.5G259700, Sevir.5G263100, Sevir.5G266100, Sevir.5G267600, Sevir.5G267800, Sevir.5G271800, Sevir.5G279700, Sevir.5G293500, Sevir.5G299700, Sevir.5G301200, Sevir.5G302800, Sevir.5G303000, Sevir.5G303300, Sevir.5G319100, Sevir.5G322600, Sevir.5G328100, Sevir.5G329400, Sevir.5G330300, Sevir.5G338400, Sevir.5G341500,
Sevir.5G347600, Sevir.5G347700, Sevir.5G348700, Sevir.5G349200, Sevir.5G355700, Sevir.5G362700, Sevir.5G367300, Sevir.5G374600, Sevir.5G389100, Sevir.5G389400, Sevir.5G392400, Sevir.5G393100, Sevir.5G403000, Sevir.5G404600, Sevir.5G405300, Sevir.5G414100, Sevir.5G418900, Sevir.5G425200, Sevir.5G434200, Sevir.5G448900, Sevir.5G452700, Sevir.5G456000, Sevir.5G459200, Sevir.5G472800, Sevir.6G014600,
Sevir.6G016100, Sevir.6G022400, Sevir.6G023000, Sevir.6G024200, Sevir.6G025300, Sevir.6G026800, Sevir.6G027000, Sevir.6G036200, Sevir.6G037100, Sevir.6G040400, Sevir.6G043100, Sevir.6G046100, Sevir.6G048400, Sevir.6G052900, Sevir.6G056900, Sevir.6G060800, Sevir.6G061700, Sevir.6G067100, Sevir.6G068400, Sevir.6G070400, Sevir.6G083500, Sevir.6G084600, Sevir.6G085900, Sevir.6G087300, Sevir.6G089000,
Sevir.6G090900, Sevir.6G091300, Sevir.6G100600, Sevir.6G102700, Sevir.6G104700, Sevir.6G105100, Sevir.6G122000, Sevir.6G123800, Sevir.6G126200, Sevir.6G128400, Sevir.6G140300, Sevir.6G148700, Sevir.6G149000, Sevir.6G152800, Sevir.6G153500, Sevir.6G164300, Sevir.6G164600, Sevir.6G166000, Sevir.6G169800, Sevir.6G171700, Sevir.6G182200, Sevir.6G183200, Sevir.6G188300, Sevir.6G197800, Sevir.6G198300,
Sevir.6G200100, Sevir.6G207000, Sevir.6G214400, Sevir.6G214500, Sevir.6G219200, Sevir.6G223900, Sevir.6G227700, Sevir.6G236600, Sevir.6G240900, Sevir.6G244100, Sevir.6G247200, Sevir.6G250800, Sevir.6G251400, Sevir.7G004000, Sevir.7G007400, Sevir.7G009500, Sevir.7G010900, Sevir.7G012400, Sevir.7G013600, Sevir.7G025600, Sevir.7G028500, Sevir.7G030600, Sevir.7G033500, Sevir.7G038500, Sevir.7G044800,
Sevir.7G045400, Sevir.7G046400, Sevir.7G055400, Sevir.7G061000, Sevir.7G062200, Sevir.7G066200, Sevir.7G068900, Sevir.7G072000, Sevir.7G078100, Sevir.7G078400, Sevir.7G090400, Sevir.7G097200, Sevir.7G102300, Sevir.7G105500, Sevir.7G106500, Sevir.7G117200, Sevir.7G120500, Sevir.7G121900, Sevir.7G125200, Sevir.7G127900, Sevir.7G149800, Sevir.7G151800, Sevir.7G160400, Sevir.7G166400, Sevir.7G168200,
Sevir.7G189400, Sevir.7G200000, Sevir.7G201700, Sevir.7G202500, Sevir.7G205100, Sevir.7G210200, Sevir.7G231700, Sevir.7G238000, Sevir.7G239100, Sevir.7G240500, Sevir.7G241100, Sevir.7G249900, Sevir.7G259100, Sevir.7G261100, Sevir.7G262600, Sevir.7G271700, Sevir.7G272200, Sevir.7G278000, Sevir.7G280200, Sevir.7G282600, Sevir.7G284400, Sevir.7G286900, Sevir.7G294300, Sevir.7G297600, Sevir.7G304800,
Sevir.7G310600, Sevir.7G310900, Sevir.7G314900, Sevir.7G315200, Sevir.7G327500, Sevir.7G334900, Sevir.7G335000, Sevir.7G338300, Sevir.8G001500, Sevir.8G006000, Sevir.8G006100, Sevir.8G008300, Sevir.8G016000, Sevir.8G018800, Sevir.8G022700, Sevir.8G025600, Sevir.8G031100, Sevir.8G037400, Sevir.8G045100, Sevir.8G046200, Sevir.8G046400, Sevir.8G051100, Sevir.8G068600, Sevir.8G069200, Sevir.8G072800,
Sevir.8G072900, Sevir.8G076400, Sevir.8G084400, Sevir.8G099200, Sevir.8G115400, Sevir.8G120500, Sevir.8G120600, Sevir.8G127000, Sevir.8G131300, Sevir.8G134700, Sevir.8G141500, Sevir.8G147400, Sevir.8G148900, Sevir.8G152000, Sevir.8G152100, Sevir.8G157000, Sevir.8G158100, Sevir.8G159300, Sevir.8G162600, Sevir.8G162700, Sevir.8G164500, Sevir.8G167300, Sevir.8G169000, Sevir.8G170900, Sevir.8G173100,
Sevir.8G177300, Sevir.8G180900, Sevir.8G188300, Sevir.8G190700, Sevir.8G191300, Sevir.8G198500, Sevir.8G199600, Sevir.8G199800, Sevir.8G202400, Sevir.8G207500, Sevir.8G210200, Sevir.8G212300, Sevir.8G213500, Sevir.8G213700, Sevir.8G219400, Sevir.8G219700, Sevir.8G221700, Sevir.8G224800, Sevir.8G235400, Sevir.8G238300, Sevir.8G238600, Sevir.8G240800, Sevir.8G250000, Sevir.8G253700, Sevir.8G255300,
Sevir.8G257700, Sevir.9G009500, Sevir.9G017000, Sevir.9G021800, Sevir.9G024800, Sevir.9G027400, Sevir.9G034700, Sevir.9G036000, Sevir.9G067200, Sevir.9G071600, Sevir.9G083300, Sevir.9G090600, Sevir.9G090700, Sevir.9G091200, Sevir.9G095300, Sevir.9G101700, Sevir.9G113700, Sevir.9G116700, Sevir.9G117600, Sevir.9G118800, Sevir.9G127600, Sevir.9G127900, Sevir.9G128800, Sevir.9G131400, Sevir.9G137100,
Sevir.9G138000, Sevir.9G138100, Sevir.9G150000, Sevir.9G150100, Sevir.9G151300, Sevir.9G157000, Sevir.9G157100, Sevir.9G158800, Sevir.9G159300, Sevir.9G166900, Sevir.9G172300, Sevir.9G173000, Sevir.9G178200, Sevir.9G187500, Sevir.9G187700, Sevir.9G188100, Sevir.9G190600, Sevir.9G193400, Sevir.9G193600, Sevir.9G193700, Sevir.9G199600, Sevir.9G200800, Sevir.9G200900, Sevir.9G205900, Sevir.9G225800,
Sevir.9G229700, Sevir.9G230000, Sevir.9G231000, Sevir.9G234900, Sevir.9G242800, Sevir.9G245300, Sevir.9G250900, Sevir.9G261400, Sevir.9G262500, Sevir.9G266500, Sevir.9G268500, Sevir.9G275500, Sevir.9G277600, Sevir.9G277900, Sevir.9G289400, Sevir.9G289700, Sevir.9G294600, Sevir.9G296500, Sevir.9G299400, Sevir.9G308400, Sevir.9G320300, Sevir.9G325900, Sevir.9G331700, Sevir.9G359400, Sevir.9G362600,
Sevir.9G370300, Sevir.9G371900, Sevir.9G372200, Sevir.9G375200, Sevir.9G375600, Sevir.9G385200, Sevir.9G394400, Sevir.9G397700, Sevir.9G399700, Sevir.9G401600, Sevir.9G403100, Sevir.9G405400, Sevir.9G414200, Sevir.9G420200, Sevir.9G422600, Sevir.9G423200, Sevir.9G434500, Sevir.9G438800, Sevir.9G446200, Sevir.9G448700, Sevir.9G450800, Sevir.9G451300, Sevir.9G458100, Sevir.9G458800, Sevir.9G459300,
Sevir.9G470000, Sevir.9G472100, Sevir.9G478500, Sevir.9G479200, Sevir.9G480700, Sevir.9G491800, Sevir.9G500700, Sevir.9G519100, Sevir.9G519200, Sevir.9G520700, Sevir.9G524900, Sevir.9G531300, Sevir.9G534300, Sevir.9G534400, Sevir.9G534500, Sevir.9G540500, Sevir.9G542900, Sevir.9G548600, Sevir.9G552000, Sevir.9G564400, Sevir.9G566500, Sevir.9G566800, Sevir.J000500, Sevir.J002300, Sevir.J005500,
Sevir.J006100, Sevir.J006700, Sevir.J008400, Sevir.J012100
